Aminobenzoate degradation - Methanothrix thermoacetophila
KEGG pathway mtp00627
Organism: Methanothrix thermoacetophila (Prokaryotes > Archaea > Methanobacteriota > Methanothrix)
Derived from the reference map by orthology, which does not show that the pathway is active here.
Class: Metabolism > Xenobiotics biodegradation and metabolism

## Reactions
  Benzoyl phosphate => Benzoate. Benzoyl phosphate + H2O <=> Benzoate + Orthophosphate (R01421, EC 3.6.1.7). Catalysed by acylphosphatase: Mthe_0042.
  Phenol => 4-Hydroxybenzoate. 4-Hydroxybenzoate <=> Phenol + CO2 (R01238, EC 4.1.1.61). Catalysed by flavin prenyltransferase: Mthe_0501.
